Organism: Pontixanthobacter luteolus. Proteins placed by automatic annotation (unreviewed entries).

Member: UDP-glucose 4-epimerase (EC 5.1.3.2). Genes: galE (GRI43_09280, A0A6I4V430)
  UDP-alpha-D-glucose = UDP-alpha-D-galactose [RHEA:22168]

Pathway: galactose metabolism (carbohydrate metabolism) in Pontixanthobacter luteolus.
